Organism: Roseivivax isoporae LMG 25204. Proteins placed by automatic annotation (unreviewed entries).

Sub-pathway: (S)-dihydroorotate from bicarbonate
Step 1 of 3: carbamoyl-phosphate synthase (glutamine-hydrolyzing) (EC 6.3.5.5); glutaminase (EC 3.5.1.2). Genes: carA (RISW2_13485, X7F438)
  hydrogencarbonate + L-glutamine + 2 ATP + H2O = carbamoyl phosphate + L-glutamate + 2 ADP + phosphate + 2 H(+) [RHEA:18633]
  L-glutamine + H2O = L-glutamate + NH4(+) [RHEA:15889]
Step 1 of 3: carbamoyl-phosphate synthase (glutamine-hydrolyzing) (EC 6.3.5.5); carbamoyl-phosphate synthase (ammonia) (EC 6.3.4.16). Genes: carB (RISW2_11465, X7F6G6)
  hydrogencarbonate + L-glutamine + 2 ATP + H2O = carbamoyl phosphate + L-glutamate + 2 ADP + phosphate + 2 H(+) [RHEA:18633]
  hydrogencarbonate + NH4(+) + 2 ATP = carbamoyl phosphate + 2 ADP + phosphate + 2 H(+) [RHEA:18029]
Step 2 of 3: aspartate carbamoyltransferase (EC 2.1.3.2). Genes: pyrB (RISW2_13245, X7F481)
  carbamoyl phosphate + L-aspartate = N-carbamoyl-L-aspartate + phosphate + H(+) [RHEA:20013]
Step 3 of 3: dihydroorotase (EC 3.5.2.3). Genes: pyrC (RISW2_08420, X7F882)
  (S)-dihydroorotate + H2O = N-carbamoyl-L-aspartate + H(+) [RHEA:24296]

Sub-pathway: orotate from (S)-dihydroorotate (quinone route)
Step 1 of 1: dihydroorotate dehydrogenase (quinone) (EC 1.3.5.2). Genes: pyrD (RISW2_18575, X7FBS9)
  (S)-dihydroorotate + a quinone = orotate + a quinol [RHEA:30187]

Sub-pathway: UMP from orotate
Step 1 of 2: orotate phosphoribosyltransferase (EC 2.4.2.10). Genes: pyrE (RISW2_08425, X7F5V8)
  orotidine 5'-phosphate + diphosphate = orotate + 5-phospho-alpha-D-ribose 1-diphosphate [RHEA:10380]
Step 2 of 2: orotidine-5'-phosphate decarboxylase (EC 4.1.1.23). Genes: RISW2_01500 (X7F9H1)
  orotidine 5'-phosphate + H(+) = UMP + CO2 [RHEA:11596]

Pathway: UMP biosynthesis via de novo pathway (pyrimidine metabolism) in Roseivivax isoporae LMG 25204.
